A KEGG organism pathway
Organism: Kocuria sp. KD4 (Prokaryotes > Bacteria > Actinomycetota > Kocuria)
Genes are placed on KEGG's reference pathway by orthology. The organism may not use every step.

## Reactions
  Formamide => Ammonia. Formamide + H2O <=> Formate + Ammonia (R00524, EC 3.5.1.49). Catalysed by formamidase: HBK84_12250.
  Glycine <=> L-Serine. 5,10-Methylenetetrahydrofolate + Glycine + H2O <=> Tetrahydrofolate + L-Serine (R00945, EC 2.1.2.1). Catalysed by glycine hydroxymethyltransferase: HBK84_09590.

The pathway described above: Cyanoamino acid metabolism - Kocuria sp. KD4
KEGG pathway kod00460
Class: Metabolism > Metabolism of other amino acids
